MapMan bin: External stimuli response > light > UV-A/blue light > cryptochrome-mediated photoperception > transcriptional regulator (CIB)
Species: Vaccinium macrocarpon
Database: MapMan bin assignment (PLAZA 5.0)
Identifier: 26.1.2.1.2
Parent bin: External stimuli response > light > UV-A/blue light > cryptochrome-mediated photoperception

Genes assigned to this bin (10):
vmacro02094 vmacro02802 vmacro08023 vmacro10460 vmacro14709 vmacro16078 vmacro16308 vmacro18009 vmacro19334 vmacro21411
